Urate degradation in Coptis chinensis

Class: Purine metabolism. Proteins placed by automatic annotation (unreviewed entries).

Sub-pathway: (S)-allantoin from urate
Step 1 of 3: factor independent urate hydroxylase (EC 1.7.3.3). Genes: IFM89_018894 (A0A835HIF8)
  urate + O2 + H2O = 5-hydroxyisourate + H2O2 [RHEA:21368]
